Rhodococcoides fascians A21d2

Carbohydrate-active enzymes of this genome, by CAZy family (locus or protein name [GenBank protein]).
Taxonomy ID: 1443893
Lineage: cellular organisms; Bacteria; Bacillati; Actinomycetota; Actinomycetes; Mycobacteriales; Nocardiaceae; Rhodococcoides; Rhodococcoides fascians
Glycoside Hydrolases (GH) in 46 proteins; GlycosylTransferases (GT) in 66 proteins; Carbohydrate Esterases (CE) in 7 proteins; Carbohydrate-Binding Modules (CBM) in 5 proteins

GH2 (1): BH92_06640 [QIH99588.1]
GH3 (1): BH92_05150 [QIH99329.1]
GH13 (6): BH92_22620 [QII02286.1]; BH92_20290 [QII01891.1]; BH92_04035 [QIH99142.1]; BH92_19820 [QII01817.1]; BH92_18385 (TreY) [QII01580.1]; BH92_06825 (TreS) [QIH99621.1]
GH15 (3): BH92_19415 [QII01753.1]; BH92_25330 (OtsB) [QII02748.1]; BH92_26325 [QII02914.1]
GH16 (2): BH92_06665 [QII03137.1]; BH92_05300 [QIH99356.1]
GH23 (4): BH92_07770 [QIH99777.1]; BH92_28030 [QII03913.1]; BH92_27090 [QII03725.1]; BH92_27675 [QII03841.1]
GH25 (1): BH92_03035 [QIH98976.1]
GH36 (1): BH92_02180 [QII03031.1]
GH39 (4): BH92_05710 [QIH99429.1]; BH92_19985 [QII01844.1]; BH92_05860 (fragment) [QII03119.1]; BH92_05670 [QIH99423.1]
GH42 (1): BH92_02160 [QIH98821.1]
GH43 (1): BH92_11490 [QII03247.1]
GH57 (1): BH92_14140 [QII03318.1]
GH63 (1): BH92_03025 [QIH98974.1]
GH76 (1): BH92_25175 [QII02721.1]
GH77 (1): BH92_19655 (MalQ) [QII01789.1]
GH114 (1): BH92_22885 [QII02332.1]
GH183 (3): BH92_21640 [QII02121.1]; BH92_02935 [QIH98956.1]; BH92_05225 [QIH99343.1]
GHnc (8): BH92_10380 [QII00229.1]; BH92_13805 [QII00813.1]; BH92_23075 [QII02362.1]; BH92_09180 [QII00022.1]; BH92_15160 [QII03350.1]; BH92_22300 [QII02230.1]; BH92_03065 [QII03048.1]; BH92_22575 [QII02278.1]
GT1 (3): BH92_13325 [QII00732.1]; BH92_15290 [QII01054.1]; BH92_03900 [QIH99122.1]
GT2 (23): BH92_06645 [QIH99589.1]; BH92_10050 [QII00169.1]; BH92_18595 [QII01611.1]; BH92_12190 (MftF) [QII00536.1]; BH92_01590 [QIH98732.1]; BH92_12290 [QII00553.1]; BH92_06660 [QIH99592.1]; BH92_05835 [QIH99449.1]; BH92_13410 [QII00747.1]; BH92_12485 [QII00589.1]; BH92_03080 [QIH98983.1]; BH92_06650 [QIH99590.1]; BH92_12385 [QII00571.1]; BH92_08595 [QIH99921.1]; BH92_05245 [QIH99347.1]; BH92_01430 [QIH98705.1]; BH92_01380 [QIH98696.1]; BH92_01390 [QIH98698.1]; BH92_01415 [QII03003.1]; BH92_05840 [QIH99450.1]; BH92_05785 [QIH99440.1]; BH92_15010 [QII01006.1]; BH92_11780 [QII03258.1]
GT4 (18): BH92_14135 [QII00863.1]; BH92_11795 [QII00461.1]; BH92_18685 [QII01626.1]; BH92_22350 (GlgA) [QII02237.1]; BH92_04380 [QIH99202.1]; BH92_05035 [QIH99311.1]; BH92_05855 [QIH99452.1]; BH92_05705 [QIH99428.1]; BH92_15935 [QII01159.1]; BH92_20030 [QII01850.1]; BH92_23495 [QII03564.1]; BH92_20005 [QII01847.1]; BH92_05795 [QIH99442.1]; BH92_05105 [QII03103.1]; BH92_20020 [QII01849.1]; BH92_05805 [QIH99444.1]; BH92_05875 [QIH99453.1]; BH92_24045 (MshA) [QII03579.1]
GT20 (1): BH92_06880 [QIH99632.1]
GT28 (1): BH92_18515 (MurG) [QII03441.1]
GT35 (1): BH92_20285 [QII01890.1]
GT39 (1): BH92_10115 [QII03219.1]
GT51 (2): BH92_03220 [QIH99006.1]; BH92_26215 [QII03635.1]
GT53 (3): BH92_22900 [QII02335.1]; BH92_01515 [QIH98720.1]; BH92_01520 [QIH98721.1]
GT81 (2): BH92_22375 [QII02242.1]; BH92_24005 [QII02520.1]
GT85 (1): BH92_01485 [QIH98715.1]
GT87 (3): BH92_18645 (fragment) [QII03445.1]; BH92_22565 (fragment) [QII02277.1]; BH92_06160 [QII03127.1]
GT89 (1): BH92_01575 [QIH98730.1]
GT119 (2): BH92_18520 (FtsW) [QII01597.1]; BH92_02710 [QIH98919.1]
GTnc (4): BH92_04495 [QII03084.1]; BH92_05800 [QIH99443.1]; BH92_05685 [QII03113.1]; BH92_05675 [QIH99424.1]
CE1 (3): BH92_01560 [QII03006.1]; BH92_01570 [QII03007.1]; BH92_01565 [QIH98729.1]
CE4 (1): BH92_14700 (PuuE) [QII03333.1]
CE9 (1): BH92_20590 [QII01939.1]
CE14 (2): BH92_22870 (McA) [QII02329.1]; BH92_22535 (MshB) [QII03535.1]
CBM48+GH13 (5): BH92_18380 (GlgX) [QII01579.1]; BH92_00695 (GlgX) [QIH98581.1]; BH92_20295 (GlgB) [QII01892.1]; BH92_18390 (TreZ) [QII03432.1]; BH92_14095 (GlgX) [QII03317.1]